Glutathione biosynthesis in Pipistrellus kuhlii

Class: Sulfur metabolism. Proteins placed by automatic annotation (unreviewed entries).

Sub-pathway: glutathione from L-cysteine and L-glutamate
Step 1 of 2: glutamate--cysteine ligase (EC 6.3.2.2). Genes: mPipKuh1_005458 (A0A7J7YLK0)
  L-cysteine + L-glutamate + ATP = gamma-L-glutamyl-L-cysteine + ADP + phosphate + H(+) [RHEA:13285]
Step 2 of 2: glutathione synthase (EC 6.3.2.3). Genes: mPipKuh1_005952 (A0A7J7Y8N0)
  gamma-L-glutamyl-L-cysteine + glycine + ATP = glutathione + ADP + phosphate + H(+) [RHEA:13557]

Not placed at a step:
Other members. Genes: mPipKuh1_005459 (A0A7J8A640)
